Pathway: Thiamine metabolism - Deinococcus peraridilitoris
KEGG pathway dpd00730
Organism: Deinococcus peraridilitoris (Prokaryotes > Bacteria > Deinococcota > Deinococcus)
Derived from the reference map by orthology, which does not show that the pathway is active here.
Only part of this genome's gene assignments is listed here.
Class: Metabolism > Metabolism of cofactors and vitamins

Reactions:
- 1-Deoxy-D-xylulose 5-phosphate + Iminoglycine + Thiocarboxy-[sulfur-carrier protein] => 2-[(2R,5Z)-2-Carboxy-4-methylthiazol-5(2H)-ylidene]ethyl phosphate. 1-Deoxy-D-xylulose 5-phosphate + Iminoglycine + Thiocarboxy-[sulfur-carrier protein] <=> 2-[(2R,5Z)-2-Carboxy-4-methylthiazol-5(2H)-ylidene]ethyl phosphate + Sulfur-carrier protein + 2 H2O (R10247, EC 2.8.1.10). Catalysed by thiazole synthase: Deipe_0206.
- Thiamine => Thiamin diphosphate. ATP + Thiamine <=> AMP + Thiamin diphosphate (R00619, EC 2.7.6.2). Catalysed by thiamine pyrophosphokinase: Deipe_2861.
